Organism: Nitrosomonas halophila. Proteins placed by automatic annotation (unreviewed entries).

Sub-pathway: IMP from 5-formamido-1-(5-phospho-D-ribosyl)imidazole-4-carboxamide
Step 1 of 1: IMP cyclohydrolase (EC 3.5.4.10); phosphoribosylaminoimidazolecarboxamide formyltransferase (EC 2.1.2.3). Genes: purH (SAMN05421881_10054, A0A1H3DFY5)
  IMP + H2O = 5-formamido-1-(5-phospho-D-ribosyl)imidazole-4-carboxamide [RHEA:18445]
  (6R)-10-formyltetrahydrofolate + 5-amino-1-(5-phospho-beta-D-ribosyl)imidazole-4-carboxamide = 5-formamido-1-(5-phospho-D-ribosyl)imidazole-4-carboxamide + (6S)-5,6,7,8-tetrahydrofolate [RHEA:22192]

Sub-pathway: N(1)-(5-phospho-D-ribosyl)glycinamide from 5-phospho-alpha-D-ribose 1-diphosphate
Step 1 of 2: amidophosphoribosyltransferase (EC 2.4.2.14). Genes: purF (SAMN05421881_101022, A0A1H3F122)
  5-phospho-beta-D-ribosylamine + L-glutamate + diphosphate = 5-phospho-alpha-D-ribose 1-diphosphate + L-glutamine + H2O [RHEA:14905]
Step 2 of 2: phosphoribosylamine--glycine ligase (EC 6.3.4.13). Genes: purD (SAMN05421881_10053, A0A1H3DDV7)
  5-phospho-beta-D-ribosylamine + glycine + ATP = N(1)-(5-phospho-beta-D-ribosyl)glycinamide + ADP + phosphate + H(+) [RHEA:17453]

Sub-pathway: N(2)-formyl-N(1)-(5-phospho-D-ribosyl)glycinamide from N(1)-(5-phospho-D-ribosyl)glycinamide (10-formyl THF route)
Step 1 of 1: phosphoribosylglycinamide formyltransferase 1 (EC 2.1.2.2). Genes: purN (SAMN05421881_100813, A0A1H3EH95)
  N(1)-(5-phospho-beta-D-ribosyl)glycinamide + (6R)-10-formyltetrahydrofolate = N(2)-formyl-N(1)-(5-phospho-beta-D-ribosyl)glycinamide + (6S)-5,6,7,8-tetrahydrofolate + H(+) [RHEA:15053]

Sub-pathway: 5-amino-1-(5-phospho-D-ribosyl)imidazole from N(2)-formyl-N(1)-(5-phospho-D-ribosyl)glycinamide
Step 1 of 2: phosphoribosylformylglycinamidine synthase (EC 6.3.5.3). Genes: purL (SAMN05421881_101726, A0A1H3GXR5)
  N(2)-formyl-N(1)-(5-phospho-beta-D-ribosyl)glycinamide + L-glutamine + ATP + H2O = 2-formamido-N(1)-(5-O-phospho-beta-D-ribosyl)acetamidine + L-glutamate + ADP + phosphate + H(+) [RHEA:17129]
Step 2 of 2: phosphoribosylformylglycinamidine cyclo-ligase (EC 6.3.3.1). Genes: purM (SAMN05421881_100814, A0A1H3EF40)
  2-formamido-N(1)-(5-O-phospho-beta-D-ribosyl)acetamidine + ATP = 5-amino-1-(5-phospho-beta-D-ribosyl)imidazole + ADP + phosphate + H(+) [RHEA:23032]

Sub-pathway: 5-amino-1-(5-phospho-D-ribosyl)imidazole-4-carboxylate from 5-amino-1-(5-phospho-D-ribosyl)imidazole (N5-CAIR route)
Step 1 of 2: 5-(carboxyamino)imidazole ribonucleotide synthase (EC 6.3.4.18). Genes: purK (SAMN05421881_100513, A0A1H3DGZ8)
  5-amino-1-(5-phospho-beta-D-ribosyl)imidazole + hydrogencarbonate + ATP = 5-carboxyamino-1-(5-phospho-D-ribosyl)imidazole + ADP + phosphate + 2 H(+) [RHEA:19317]
Step 2 of 2: 5-(carboxyamino)imidazole ribonucleotide mutase (EC 5.4.99.18). Genes: purE (SAMN05421881_100512, A0A1H3DEI2)
  5-carboxyamino-1-(5-phospho-D-ribosyl)imidazole + H(+) = 5-amino-1-(5-phospho-D-ribosyl)imidazole-4-carboxylate [RHEA:13193]

Sub-pathway: 5-amino-1-(5-phospho-D-ribosyl)imidazole-4-carboxamide from 5-amino-1-(5-phospho-D-ribosyl)imidazole-4-carboxylate
Step 1 of 2: phosphoribosylaminoimidazolesuccinocarboxamide synthase (EC 6.3.2.6). Genes: purC (SAMN05421881_100514, A0A1H3DFT5)
  5-amino-1-(5-phospho-D-ribosyl)imidazole-4-carboxylate + L-aspartate + ATP = (2S)-2-[5-amino-1-(5-phospho-beta-D-ribosyl)imidazole-4-carboxamido]succinate + ADP + phosphate + 2 H(+) [RHEA:22628]
Step 2 of 2: adenylosuccinate lyase (EC 4.3.2.2). Genes: SAMN05421881_102932 (A0A1H3IZY3)
  N(6)-(1,2-dicarboxyethyl)-AMP = fumarate + AMP [RHEA:16853]
  (2S)-2-[5-amino-1-(5-phospho-beta-D-ribosyl)imidazole-4-carboxamido]succinate = 5-amino-1-(5-phospho-beta-D-ribosyl)imidazole-4-carboxamide + fumarate [RHEA:23920]

Pathway: IMP biosynthesis via de novo pathway (purine metabolism) in Nitrosomonas halophila.
